Organism: Christiangramia aestuarii. Proteins placed by automatic annotation (unreviewed entries).

Sub-pathway: L-threonine from L-aspartate
Step 1 of 5: aspartate kinase (EC 2.7.2.4). Genes: FLP08_07620 (A0A7K1LNS7), FLP08_09255 (A0A7K1LQ53)
  L-aspartate + ATP = 4-phospho-L-aspartate + ADP [RHEA:23776]
Step 1 of 5: aspartate kinase (EC 2.7.2.4); homoserine dehydrogenase (EC 1.1.1.3). Genes: thrA (FLP08_00455, A0A7M3SWQ1)
  L-aspartate + ATP = 4-phospho-L-aspartate + ADP [RHEA:23776]
  L-homoserine + NAD(+) = L-aspartate 4-semialdehyde + NADH + H(+) [RHEA:15757]
  L-homoserine + NADP(+) = L-aspartate 4-semialdehyde + NADPH + H(+) [RHEA:15761]
Step 2 of 5: aspartate-semialdehyde dehydrogenase (EC 1.2.1.11). Genes: asd (FLP08_12635, A0A7K1LRJ1)
  L-aspartate 4-semialdehyde + phosphate + NADP(+) = 4-phospho-L-aspartate + NADPH + H(+) [RHEA:24284]
Step 3 of 5: homoserine dehydrogenase (EC 1.1.1.3). Genes: FLP08_05320 (A0A7K1LMM7)
  L-homoserine + NAD(+) = L-aspartate 4-semialdehyde + NADH + H(+) [RHEA:15757]
  L-homoserine + NADP(+) = L-aspartate 4-semialdehyde + NADPH + H(+) [RHEA:15761]
Step 4 of 5: homoserine kinase (EC 2.7.1.39). Genes: thrB (FLP08_00450, A0A7M3SWQ0)
  L-homoserine + ATP = O-phospho-L-homoserine + ADP + H(+) [RHEA:13985]
Step 5 of 5: threonine synthase (EC 4.2.3.1). Genes: thrC (FLP08_00445, A0A7M3SWP9)
  O-phospho-L-homoserine + H2O = L-threonine + phosphate [RHEA:10840]

Pathway: L-threonine biosynthesis (amino-acid biosynthesis) in Christiangramia aestuarii.
